Pathway: Alanine, aspartate and glutamate metabolism - Perca fluviatilis (European perch)
KEGG pathway pflt00250
Organism: Perca fluviatilis (European perch) (Eukaryotes > Animals > Fishes > other Teleostei)
Derived from the reference map by orthology, which does not show that the pathway is active here.
Only part of this genome's gene assignments is listed here.
Class: Metabolism > Amino acid metabolism

GABA (gamma-Aminobutyrate) shunt (module M00027, partly present)
1. L-Glutamate => 4-Aminobutanoate. L-Glutamate <=> 4-Aminobutanoate + CO2 (R00261, EC 4.1.1.15). Catalysed by glutamate decarboxylase: gad2 (120551881).
2. 4-Aminobutanoate <=> Succinate semialdehyde. Reaction R01648 or R10178.
3. Succinate semialdehyde => Succinate. Succinate semialdehyde + NAD+ + H2O <=> Succinate + NADH + H+ (R00713, EC 1.2.1.24). Catalysed by succinate-semialdehyde dehydrogenase: aldh5a1 (120562237).

Further reactions
L-Glutamate <=> Ammonia + 2-Oxoglutarate. L-Glutamate + NAD+ + H2O <=> 2-Oxoglutarate + Ammonia + NADH + H+ (R00243, EC 1.4.1.3). Catalysed by glutamate dehydrogenase (NAD(P)+): glud1b (120550880).
L-Glutamate <=> Ammonia + 2-Oxoglutarate. L-Glutamate + NADP+ + H2O <=> 2-Oxoglutarate + Ammonia + NADPH + H+ (R00248, EC 1.4.1.3). Catalysed by glutamate dehydrogenase (NAD(P)+): glud1b.
L-Glutamate => L-Glutamine. ATP + L-Glutamate + Ammonia <=> ADP + Orthophosphate + L-Glutamine (R00253, EC 6.3.1.2). Catalysed by glutamine synthetase: 120544929, glulb (120566165), glula (120568392).
L-Glutamine => Ammonia + L-Glutamate. L-Glutamine + H2O <=> L-Glutamate + Ammonia (R00256, EC 3.5.1.2, 6.3.5.5). Catalysed by glutaminase: 120554214, glsb (120569563); carbamoyl-phosphate synthase / aspartate carbamoyltransferase / dihydroorotase: cad (120546433).
L-Glutamine => Carbamoyl phosphate. 2 ATP + L-Glutamine + HCO3- + H2O <=> 2 ADP + Orthophosphate + L-Glutamate + Carbamoyl phosphate (R00575, EC 6.3.5.5). Catalysed by carbamoyl-phosphate synthase / aspartate carbamoyltransferase / dihydroorotase: cad.
2-Oxoglutaramate => 2-Oxoglutarate. 2-Oxoglutaramate + H2O <=> 2-Oxoglutarate + Ammonia (R00269, EC 3.5.1.3). Catalysed by omega-amidase: nit2 (120566024).
L-Glutamine => D-Glucosamine 6-phosphate. L-Glutamine + D-Fructose 6-phosphate <=> L-Glutamate + D-Glucosamine 6-phosphate (R00768, EC 2.6.1.16). Catalysed by glutamine---fructose-6-phosphate transaminase (isomerizing): 120560121, gfpt2 (120566526).
L-Glutamine => 5-Phosphoribosylamine. 5-Phosphoribosylamine + Diphosphate + L-Glutamate <=> L-Glutamine + 5-Phospho-alpha-D-ribose 1-diphosphate + H2O (R01072, EC 2.4.2.14). Catalysed by amidophosphoribosyltransferase: ppat (120565333).
L-Alanine => Pyruvate. L-Alanine + Glyoxylate <=> Pyruvate + Glycine (R00369, EC 2.6.1.44). Catalysed by alanine-glyoxylate transaminase / (R)-3-amino-2-methylpropionate-pyruvate transaminase: agxt2 (120545192); alanine-glyoxylate transaminase / serine-glyoxylate transaminase / serine-pyruvate transaminase: agxta (120565463), agxtb (120567977).
2-Oxosuccinamate => Oxaloacetate. 2-Oxosuccinamate + H2O <=> Oxaloacetate + Ammonia (R00348, EC 3.5.1.3). Catalysed by omega-amidase: nit2.
L-Aspartate <=> Oxaloacetate. L-Aspartate + 2-Oxoglutarate <=> Oxaloacetate + L-Glutamate (R00355, EC 2.6.1.1). Catalysed by aspartate aminotransferase, mitochondrial: 120556085.
L-Aspartate => Oxaloacetate. L-Aspartate + H2O + Oxygen <=> Oxaloacetate + Ammonia + Hydrogen peroxide (R00357, EC 1.4.3.2). Catalysed by L-amino-acid oxidase: il4i1 (120554194).
L-Asparagine => L-Aspartate. L-Asparagine + H2O <=> L-Aspartate + Ammonia (R00485, EC 3.5.1.1). Catalysed by L-asparaginase / beta-aspartyl-peptidase: asrgl1 (120547968), si:dkey-103j14.5 (120548585).
L-Aspartate => N-Acetyl-L-aspartate. Acetyl-CoA + L-Aspartate <=> CoA + N-Acetyl-L-aspartate (R00487, EC 2.3.1.17). Catalysed by aspartate N-acetyltransferase: aspnat (120573209).
L-Aspartate <=> L-Asparagine. ATP + L-Aspartate + L-Glutamine + H2O <=> AMP + Diphosphate + L-Asparagine + L-Glutamate (R00578, EC 6.3.5.4). Catalysed by asparagine synthase (glutamine-hydrolysing): asns (120571453).
L-Aspartate => N6-(1,2-Dicarboxyethyl)-AMP. GTP + IMP + L-Aspartate <=> GDP + Orthophosphate + N6-(1,2-Dicarboxyethyl)-AMP (R01135, EC 6.3.4.4). Catalysed by adenylosuccinate synthase: adss2l (120544054), adss2 (120548464), adss1 (120549430).
N6-(1,2-Dicarboxyethyl)-AMP => Fumarate. N6-(1,2-Dicarboxyethyl)-AMP <=> Fumarate + AMP (R01083, EC 4.3.2.2). Catalysed by adenylosuccinate lyase: adsl (120575497).
L-Aspartate => N-Carbamoyl-L-aspartate. Carbamoyl phosphate + L-Aspartate <=> Orthophosphate + N-Carbamoyl-L-aspartate (R01397, EC 2.1.3.2). Catalysed by carbamoyl-phosphate synthase / aspartate carbamoyltransferase / dihydroorotase: cad.
L-Aspartate => N-(L-Arginino)succinate. ATP + L-Citrulline + L-Aspartate <=> AMP + Diphosphate + N-(L-Arginino)succinate (R01954, EC 6.3.4.5). Catalysed by argininosuccinate synthase: ass1 (120545442).
N-(L-Arginino)succinate => Fumarate. N-(L-Arginino)succinate <=> Fumarate + L-Arginine (R01086, EC 4.3.2.1). Catalysed by argininosuccinate lyase: asl (120544021).
